3-deoxy-D-manno-octulosonate biosynthesis in Methylacidiphilum caldifontis

Class: Carbohydrate biosynthesis. Proteins placed by automatic annotation (unreviewed entries).

Sub-pathway: 3-deoxy-D-manno-octulosonate from D-ribulose 5-phosphate
Step 2 of 3: 3-deoxy-8-phosphooctulonate synthase (EC 2.5.1.55). Genes: A7Q10_01080 (A0A4Y8PCB5)
  D-arabinose 5-phosphate + phosphoenolpyruvate + H2O = 3-deoxy-alpha-D-manno-2-octulosonate-8-phosphate + phosphate [RHEA:14053]
